O-Antigen nucleotide sugar biosynthesis - Yersinia intermedia
KEGG pathway yin00541
Organism: Yersinia intermedia (Prokaryotes > Bacteria > Enterobacteria > Yersinia)
Projected from a reference pathway through KEGG orthologs, so not all of it need apply to this organism.
Class: Metabolism > Glycan biosynthesis and metabolism

## dTDP-D-Fuc4NAc biosynthesis, Glc-1P => dTDP-D-Fuc4NAc (module M01025, complete in this genome)
(1) D-Glucose 1-phosphate => dTDP-glucose. dTTP + D-Glucose 1-phosphate <=> Diphosphate + dTDP-glucose (R02328, EC 2.7.7.24). Catalysed by glucose-1-phosphate thymidylyltransferase: rfbA (CH53_1977).
(2) dTDP-glucose => dTDP-4-oxo-6-deoxy-D-glucose. dTDP-glucose <=> dTDP-4-oxo-6-deoxy-D-glucose + H2O (R06513, EC 4.2.1.46). Catalysed by dTDP-glucose 4,6-dehydratase: rfbB (CH53_1976).
(3) dTDP-4-oxo-6-deoxy-D-glucose => dTDP-4-amino-4,6-dideoxy-D-galactose. dTDP-4-amino-4,6-dideoxy-D-galactose + 2-Oxoglutarate <=> dTDP-4-oxo-6-deoxy-D-glucose + L-Glutamate (R04438, EC 2.6.1.59). Catalysed by dTDP-4-amino-4,6-dideoxygalactose transaminase: wecE (CH53_1979).
(4) dTDP-4-amino-4,6-dideoxy-D-galactose => dTDP-4-acetamido-4,6-dideoxy-alpha-D-galactose. Acetyl-CoA + dTDP-4-amino-4,6-dideoxy-D-galactose <=> CoA + dTDP-4-acetamido-4,6-dideoxy-alpha-D-galactose (R10142, EC 2.3.1.210). Catalysed by dTDP-4-amino-4,6-dideoxy-D-galactose acyltransferase: wecD (CH53_1978).

## GDP-6-deoxy-Tal biosynthesis, GDP-Man => GDP-6-deoxy-Tal (module M01019, complete in this genome)
(1) GDP-mannose => GDP-4-dehydro-6-deoxy-D-mannose. GDP-mannose <=> GDP-4-dehydro-6-deoxy-D-mannose + H2O (R00888, EC 4.2.1.47). Catalysed by GDPmannose 4,6-dehydratase: gmd (CH53_3319).
(2) GDP-4-dehydro-6-deoxy-D-mannose => GDP-6-deoxy-D-talose. GDP-6-deoxy-D-talose + NAD+ <=> GDP-4-dehydro-6-deoxy-D-mannose + NADH + H+ (R03396, EC 1.1.1.135). Catalysed by GDP-6-deoxy-D-talose 4-dehydrogenase: CH53_3320. Alternatively: GDP-6-deoxy-D-talose + NADP+ <=> GDP-4-dehydro-6-deoxy-D-mannose + NADPH + H+ (R03398, EC 1.1.1.135). Catalysed by GDP-6-deoxy-D-talose 4-dehydrogenase: CH53_3320.

## UDP-ManNAcA biosynthesis, UDP-GlcNAc => UDP-ManNAcA (module M01014, complete in this genome)
(1) UDP-N-acetyl-alpha-D-glucosamine <=> UDP-N-acetyl-D-mannosamine (R00420, EC 5.1.3.14). Catalysed by UDP-N-acetylglucosamine 2-epimerase (non-hydrolysing): CH53_1974.
(2) UDP-N-acetyl-D-mannosamine => UDP-N-acetyl-D-mannosaminouronate. UDP-N-acetyl-D-mannosamine + 2 NAD+ + H2O <=> UDP-N-acetyl-D-mannosaminouronate + 2 NADH + 2 H+ (R03317, EC 1.1.1.336). Catalysed by UDP-N-acetyl-D-mannosaminuronic acid dehydrogenase: CH53_1975.

## Further reactions
* UDP-N-acetyl-alpha-D-glucosamine => UDP-2-acetamido-4-dehydro-2,6-dideoxyglucose. UDP-N-acetyl-alpha-D-glucosamine <=> UDP-2-acetamido-4-dehydro-2,6-dideoxyglucose + H2O (R10266, EC 4.2.1.135). Catalysed by UDP-N-acetylglucosamine 4,6-dehydratase: CH53_2912.
* UDP-glucose => UDP-glucuronate. UDP-glucose + H2O + 2 NAD+ <=> UDP-glucuronate + 2 NADH + 2 H+ (R00286, EC 1.1.1.22). Catalysed by UDPglucose 6-dehydrogenase: CH53_3868.
* D-Mannose 1-phosphate <=> GDP-mannose. GTP + D-Mannose 1-phosphate <=> Diphosphate + GDP-mannose (R00885, EC 2.7.7.13). Catalysed by mannose-1-phosphate guanylyltransferase: CH53_3307.
* D-Glucose 1-phosphate <=> UDP-glucose. UTP + D-Glucose 1-phosphate <=> Diphosphate + UDP-glucose (R00289, EC 2.7.7.9). Catalysed by UTP--glucose-1-phosphate uridylyltransferase: galU (CH53_3323), galU (CH53_3324).
* N-Acetyl-alpha-D-glucosamine 1-phosphate => UDP-N-acetyl-alpha-D-glucosamine. UTP + N-Acetyl-alpha-D-glucosamine 1-phosphate <=> Diphosphate + UDP-N-acetyl-alpha-D-glucosamine (R00416, EC 2.7.7.23). Catalysed by bifunctional UDP-N-acetylglucosamine pyrophosphorylase / glucosamine-1-phosphate N-acetyltransferase: glmU (CH53_1767).

## Other genes on the map
* galE (CH53_2914): UDP-glucose 4-epimerase GalE [K01784; EC 5.1.3.2]
* galE (CH53_3173): UDP-glucose 4-epimerase GalE [K01784; EC 5.1.3.2]
* manA (CH53_3960): mannose-6-phosphate isomerase, class I [K01809; EC 5.3.1.8]
* CH53_3308: phosphoglucomutase/phosphomannomutase, alpha/beta/alpha domain III family protein [K01840; EC 5.4.2.8]

## Modules complete in this genome
* CMP-KDO biosynthesis, ribulose-5P => CMP-KDO (M00063)
* ADP-LDmanHep biosynthesis, sedoheptulose-7P => ADP-LDmanHep (M00064)
* Und-P-alpha-L-Ara4N biosynthesis, UDP-Glc => UDP-L-Ara4FN => Und-P-alpha-L-Ara4N (M00761)
* UDP-ManNAcA biosynthesis, UDP-GlcNAc => UDP-ManNAcA (M01014)
* dTDP-D-Fuc4NAc biosynthesis, Glc-1P => dTDP-D-Fuc4NAc (M01025)
* GDP-6-deoxy-Tal biosynthesis, GDP-Man => GDP-6-deoxy-Tal (M01019)
